Organism: Rhodomicrobium udaipurense. Proteins placed by automatic annotation (unreviewed entries).

Member: glutathione gamma-glutamate hydrolase (EC 3.4.19.13); gamma-glutamyltransferase (EC 2.3.2.2). Genes: ggt (JDN41_08545, A0A8I1GGQ2)
  an S-substituted glutathione + H2O = an S-substituted L-cysteinylglycine + L-glutamate [RHEA:59468]
  glutathione + H2O = L-cysteinylglycine + L-glutamate [RHEA:28807]
  an N-terminal (5-L-glutamyl)-[peptide] + an alpha-amino acid = 5-L-glutamyl amino acid + an N-terminal L-alpha-aminoacyl-[peptide] [RHEA:23904]

Pathway: glutathione metabolism (sulfur metabolism) in Rhodomicrobium udaipurense.
